Protein homeostasis > protein quality control > ER Quality Control (ERQC) machinery > calnexin/calreticulin chaperone system > CNX-CRT cycle > lectin chaperone (CRT)
Coffea canephora, MapMan bin assignment (PLAZA 5.0)

Identifier: 19.1.1.1.1.2
Parent bin: Protein homeostasis > protein quality control > ER Quality Control (ERQC) machinery > calnexin/calreticulin chaperone system > CNX-CRT cycle

Genes assigned to this bin (3):
- Cc00_g15850
- Cc02_g34920
- Cc09_g03930
